Organism: Rattus norvegicus (translated from human by orthology)
Evidence: text mining, prediction, high-throughput screens or automatic expansion of pathway diagrams; not curated as such by hand

Text-mined or predicted regulation:
- Transcription factors without a cited paper, each regulates transcription of [this gene product]: A0A8I5ZMQ8 [ENCODE-distal, PAZAR, DoRothEA confidence D]; A0A8I6AKC1, A6IHA5 [ReMap, DoRothEA confidence D]; Egr1, Esr1, Fos, Foxa1, Hnf4a, Spi1, Tfap2c [PAZAR, DoRothEA confidence D]; Ep300, Max, Rad21 [ENCODE-distal]

Target: Adam19
Identifier: D3ZPM7